A KEGG organism pathway
Organism: Neopusillimonas aestuarii (Prokaryotes > Bacteria > Betaproteobacteria > Neopusillimonas)
Projected from a reference pathway through KEGG orthologs, so not all of it need apply to this organism.

Reaction sequence 1:
(1) 3-Phospho-D-glycerate => 3-Phosphonooxypyruvate. 3-Phospho-D-glycerate + NAD+ <=> 3-Phosphonooxypyruvate + NADH + H+ (R01513, EC 1.1.1.95). Catalysed by D-3-phosphoglycerate dehydrogenase / 2-oxoglutarate reductase: serA (G9Q38_06375).
(2) 3-Phosphonooxypyruvate => O-Phospho-L-serine. O-Phospho-L-serine + 2-Oxoglutarate <=> 3-Phosphonooxypyruvate + L-Glutamate (R04173, EC 2.6.1.52). Catalysed by phosphoserine aminotransferase: serC (G9Q38_08990).
(3) O-Phospho-L-serine => L-Serine. O-Phospho-L-serine + H2O <=> L-Serine + Orthophosphate (R00582, EC 3.1.3.3). Catalysed by phosphoserine phosphatase: serB (G9Q38_07850).

Reaction sequence 2:
(1) 5-Amino-6-(1-D-ribitylamino)uracil => 5-Amino-5-(4-hydroxybenzyl)-6-(D-ribitylimino)-5,6-dihydrouracil. 5-Amino-6-(1-D-ribitylamino)uracil + L-Tyrosine + S-Adenosyl-L-methionine <=> 5-Amino-5-(4-hydroxybenzyl)-6-(D-ribitylimino)-5,6-dihydrouracil + Iminoglycine + L-Methionine + 5'-Deoxyadenosine (R12161, EC 2.5.1.147). Catalysed by FO synthase: cofH (G9Q38_02370).
(2) 5-Amino-5-(4-hydroxybenzyl)-6-(D-ribitylimino)-5,6-dihydrouracil => 7,8-Didemethyl-8-hydroxy-5-deazariboflavin. 5-Amino-5-(4-hydroxybenzyl)-6-(D-ribitylimino)-5,6-dihydrouracil + S-Adenosyl-L-methionine <=> 7,8-Didemethyl-8-hydroxy-5-deazariboflavin + Ammonia + L-Methionine + 5'-Deoxyadenosine (R12162, EC 4.3.1.32). Catalysed by FO synthase: cofH.
(3) New starting compound: (2S)-2-Phospholactate => (2S)-Lactyl-2-diphospho-5'-guanosine. (2S)-2-Phospholactate + GTP <=> (2S)-Lactyl-2-diphospho-5'-guanosine + Diphosphate (R09397, EC 2.7.7.68). Catalysed by 2-phospho-L-lactate/phosphoenolpyruvate guanylyltransferase: cofC (G9Q38_02365).
(4) (2S)-Lactyl-2-diphospho-5'-guanosine + 7,8-Didemethyl-8-hydroxy-5-deazariboflavin => Coenzyme F420-0. 7,8-Didemethyl-8-hydroxy-5-deazariboflavin + (2S)-Lactyl-2-diphospho-5'-guanosine <=> Coenzyme F420-0 + GMP (R09398, EC 2.7.8.28). Catalysed by LPPG:FO 2-phospho-L-lactate transferase: G9Q38_02360.
(5) Coenzyme F420-0 => Coenzyme F420-1. Coenzyme F420-0 + GTP + L-Glutamate <=> Coenzyme F420-1 + GDP + Orthophosphate (R09399, EC 6.3.2.31). Catalysed by coenzyme F420-0:L-glutamate ligase / coenzyme F420-1:gamma-L-glutamate ligase: cofE (G9Q38_02355).
(6) Coenzyme F420-1 => Coenzyme F420. Coenzyme F420-1 + GTP + L-Glutamate <=> Coenzyme F420 + GDP + Orthophosphate (R09400, EC 6.3.2.34). Catalysed by coenzyme F420-0:L-glutamate ligase / coenzyme F420-1:gamma-L-glutamate ligase: cofE.

Reaction sequence 3 (genes listed for only part of it):
(1) Formaldehyde => Glycerone. Reaction R01440. No gene is listed for this step.
(2) Glycerone => Glycerone phosphate. Reaction R01011. No gene is listed for this step.
(3) Glycerone phosphate <=> D-Fructose 1,6-bisphosphate. D-Fructose 1,6-bisphosphate <=> Glycerone phosphate + D-Glyceraldehyde 3-phosphate (R01068, EC 4.1.2.13). Catalysed by fructose-bisphosphate aldolase, class II: G9Q38_06695.
(4) D-Fructose 1,6-bisphosphate => D-Fructose 6-phosphate. D-Fructose 1,6-bisphosphate + H2O <=> D-Fructose 6-phosphate + Orthophosphate (R00762, EC 3.1.3.11). Catalysed by fructose-1,6-bisphosphatase I: G9Q38_12490.

Further reactions:
* Glycine => L-Serine. 5,10-Methylenetetrahydrofolate + Glycine + H2O <=> Tetrahydrofolate + L-Serine (R00945, EC 2.1.2.1). Catalysed by glycine hydroxymethyltransferase: G9Q38_06165.
* 2-Phospho-D-glycerate <=> Phosphoenolpyruvate. 2-Phospho-D-glycerate <=> Phosphoenolpyruvate + H2O (R00658, EC 4.2.1.11). Catalysed by enolase 1/2/3: eno (G9Q38_08210).
* Phosphoenolpyruvate => Oxaloacetate. Orthophosphate + Oxaloacetate <=> H2O + Phosphoenolpyruvate + CO2 (R00345, EC 4.1.1.31). Catalysed by phosphoenolpyruvate carboxylase: ppc (G9Q38_14970).
* Oxaloacetate => (S)-Malate. (S)-Malate + NAD+ <=> Oxaloacetate + NADH + H+ (R00342, EC 1.1.1.37). Catalysed by malate dehydrogenase: G9Q38_13005.
* Acetate <=> Acetyl phosphate. ATP + Acetate <=> ADP + Acetyl phosphate (R00315, EC 2.7.2.1). Catalysed by acetate kinase: G9Q38_08350.
* Acetyl phosphate <=> Acetyl-CoA. Acetyl-CoA + Orthophosphate <=> CoA + Acetyl phosphate (R00230, EC 2.3.1.8). Catalysed by phosphate acetyltransferase: G9Q38_08345.
* Acetate <=> Acetyl-CoA. ATP + Acetate + CoA <=> AMP + Diphosphate + Acetyl-CoA (R00235, EC 6.2.1.1). Catalysed by acetyl-CoA synthetase: acs (G9Q38_08180), G9Q38_08235.
* (2R)-3-Sulfolactate => 3-Sulfopyruvate. (2R)-3-Sulfolactate + NAD+ <=> 3-Sulfopyruvate + NADH + H+ (R07136, EC 1.1.1.37). Catalysed by malate dehydrogenase: G9Q38_13005.
* L-Serine => 5,10-Methylenetetrahydromethanopterin. L-Serine + 5,6,7,8-Tetrahydromethanopterin <=> 5,10-Methylenetetrahydromethanopterin + Glycine + H2O (R09099, EC 2.1.2.1). Catalysed by glycine hydroxymethyltransferase: G9Q38_06165.
* 2-Phospho-D-glycerate <=> 3-Phospho-D-glycerate (R01518, EC 5.4.2.11). Catalysed by 2,3-bisphosphoglycerate-dependent phosphoglycerate mutase: gpmA (G9Q38_05455).
* Phosphoenolpyruvate => Enolpyruvoyl-2-diphospho-5'-guanosine. Phosphoenolpyruvate + GTP <=> Enolpyruvoyl-2-diphospho-5'-guanosine + Diphosphate (R12646, EC 2.7.7.105). Catalysed by 2-phospho-L-lactate/phosphoenolpyruvate guanylyltransferase: cofC.
* Enolpyruvoyl-2-diphospho-5'-guanosine + 7,8-Didemethyl-8-hydroxy-5-deazariboflavin => Dehydro coenzyme F420-0. Enolpyruvoyl-2-diphospho-5'-guanosine + 7,8-Didemethyl-8-hydroxy-5-deazariboflavin <=> GMP + Dehydro coenzyme F420-0 (R12648, EC 2.7.8.28). Catalysed by LPPG:FO 2-phospho-L-lactate transferase: G9Q38_02360.
* Formate => CO2. Formate + NAD+ <=> H+ + CO2 + NADH (R00519, EC 1.17.1.9). Catalysed by formate dehydrogenase major subunit: fdhF (G9Q38_06430); formate dehydrogenase iron-sulfur subunit: G9Q38_06435; formate dehydrogenase subunit delta: G9Q38_06420; formate dehydrogenase subunit gamma: G9Q38_06440.
* Pyruvate => Phosphoenolpyruvate. ATP + Pyruvate + H2O <=> AMP + Phosphoenolpyruvate + Orthophosphate (R00199, EC 2.7.9.2). Catalysed by pyruvate, water dikinase: G9Q38_02870, G9Q38_02875, ppsA (G9Q38_11320).
* S-(Hydroxymethyl)glutathione => S-Formylglutathione. S-(Hydroxymethyl)glutathione + NAD+ <=> S-Formylglutathione + NADH + H+ (R06983, EC 1.1.1.284). Catalysed by S-(hydroxymethyl)glutathione dehydrogenase / alcohol dehydrogenase: G9Q38_01780.
* S-Formylglutathione => Formate. S-Formylglutathione + H2O <=> Formate + Glutathione (R00527, EC 3.1.2.12). Catalysed by S-formylglutathione hydrolase: fghA (G9Q38_01775).

Compounds on the reference map, across all species:
CO2; Pyruvate; Acetyl-CoA; Acetate; Oxaloacetate; Glycine; Glyoxylate; Formate; L-Serine; Formaldehyde; Phosphoenolpyruvate; L-Tyrosine; D-Fructose 6-phosphate; Tetrahydrofolate; Glycerone phosphate; D-Glyceraldehyde 3-phosphate; Methanol; 5,10-Methylenetetrahydrofolate; (S)-Malate; Hydroxypyruvate; Glycerone; 3-Phospho-D-glycerate; D-Ribulose 5-phosphate; Methylamine; Acetyl phosphate; D-Xylulose 5-phosphate; CO; D-Glycerate; 2-Oxoadipate; D-Fructose 1,6-bisphosphate; Tyramine; Dimethylamine; Trimethylamine; Sulfoacetaldehyde; 2-Phospho-D-glycerate; Methanofuran; Coenzyme F420; Formylmethanofuran; O-Phospho-L-serine; S-Formylglutathione; N-Methyl-L-glutamate; Reduced coenzyme F420; Trimethylamine N-oxide; 5,6,7,8-Tetrahydromethanopterin; 5-Formyl-5,6,7,8-tetrahydromethanopterin; Methane; 3-Phosphonooxypyruvate; Coenzyme M; 2-(Methylthio)ethanesulfonate; 5,10-Methenyltetrahydromethanopterin; L-Malyl-CoA; 5,10-Methylenetetrahydromethanopterin; 5-Methyl-5,6,7,8-tetrahydromethanopterin; Coenzyme B; 5-Amino-6-(1-D-ribitylamino)uracil; Coenzyme M 7-mercaptoheptanoylthreonine-phosphate heterodisulfide; 3-Sulfopyruvate; D-arabino-Hex-3-ulose 6-phosphate; (2R)-O-Phospho-3-sulfolactate; (2R)-3-Sulfolactate; S-(Hydroxymethyl)glutathione; (R)-(Homo)2-citrate; 2-Oxopimelate; 2-Oxosuberate; 7-Oxoheptanoic acid; 7-Mercaptoheptanoic acid; 7-Mercaptoheptanoylthreonine; (-)-threo-Iso(homo)2-citrate; (R)-(Homo)3-citrate; (-)-threo-Iso(homo)3-citrate; 5-Methyl-H4SPT; Tetrahydrosarcinapterin; Coenzyme F420-3; Coenzyme F420-1; Coenzyme F420-0; 7,8-Didemethyl-8-hydroxy-5-deazariboflavin; (2S)-Lactyl-2-diphospho-5'-guanosine; (2S)-2-Phospholactate; cis-(Homo)2-aconitate; cis-(Homo)3-aconitate; gamma-Glutamyltyramine; (5-Formylfuran-3-yl)methyl phosphate; [5-(Aminomethyl)furan-3-yl]methyl phosphate; [5-(Aminomethyl)furan-3-yl]methyl diphosphate; (4-{4-[2-(gamma-L-Glutamylamino)ethyl]phenoxymethyl}furan-2-yl)methanamine; 5-Amino-5-(4-hydroxybenzyl)-6-(D-ribitylimino)-5,6-dihydrouracil; Dehydro coenzyme F420-0; Enolpyruvoyl-2-diphospho-5'-guanosine

This pathway is Methane metabolism - Neopusillimonas aestuarii.
KEGG pathway pud00680
Class: Metabolism > Energy metabolism

Methane is metabolized principally by methanotrophs and methanogens in the global carbon cycle. Methanotrophs consume methane as the only source of carbon, while methanogens produce methane as a metabolic byproduct. Methylotrophs, which are microorganisms that can obtain energy for growth by oxidizing one-carbon compounds, such as methanol and methane, are situated between methanotrophs and methanogens. Methanogens can obtain energy for growth by converting a limited number of substrates to methane under anaerobic conditions. Three types of methanogenic pathways are known: CO2 to methane, methanol to methane, and acetate to methane. Methanogens use 2-mercaptoethanesulfonate (CoM; coenzyme M) as the terminal methyl carrier in methanogenesis and have four enzymes for CoM biosynthesis. Coenzyme B-Coenzyme M heterodisulfide reductase (Hdr), requiring for the final reaction steps of methanogenic pathway, is divided into two types: cytoplasmic HdrABC in most methanogens and membrane-bound HdrED in Methanosarcina species. In methanotrophs and methyltrophs methane is oxidized to form formaldehyde, which is at the diverging point for further oxidation to CO2 for energy source and assimilation for biosynthesis. There are three pathways that convert formaldehyde to C2 or C3 compounds: serine pathway, ribulose monophosphate pathway, and xylulose monophosphate pathway. The first two pathways are found in prokaryotes and the third is found in yeast. As a special case of methylotrophs, various amines can be used as carbon sources in trimethylamine metabolism.

Modules complete in this genome:
* Serine biosynthesis, glycerate-3P => serine (M00020)

Related pathways:
* Glycolysis / Gluconeogenesis; Pentose phosphate pathway; Glycine, serine and threonine metabolism; Lysine biosynthesis; Glyoxylate and dicarboxylate metabolism; Other carbon fixation pathways; Riboflavin metabolism; Folate biosynthesis; Nitrogen metabolism; Sulfur metabolism
